One subsystem of Gut microbiome atlas model msp_0749, a genome-scale metabolic model of unclassified Sutterella (metagenomic species pangenome msp_0749): 22 reactions.
The model file names no subsystems; reactions are grouped by the subsystem or pathway that their identifiers have in BiGG, VMH, KEGG or MetaCyc, so a group may be only a fragment of its pathway.

- L-Serine <-> H2O + Dehydroalanine in the cytosol. L-Serine hydro-lyase (deaminating) (EC 4.3.1.17), no gene assigned.
- H2O + L-Cysteine -> NH3 + Pyruvate + H2S in the cytosol. L-Cysteine L-homocysteine-lyase (deaminating) (EC 4.1.99.1, 4.4.1.1, 4.4.1.8), no gene assigned.
- H2O + L-Cystine <-> NH3 + Pyruvate + Thiocysteine in the cytosol. L-Cystine Lysteine-lyase (deaminating) (EC 4.4.1.1, 4.4.1.8), no gene assigned.
- H2S + O-Acetyl-L-homoserine -> Acetate + H+ + Homocysteine in the cytosol. O-Acetyl-L-homoserine acetate-lyase (adding methanethiol) (EC 2.5.1.49, 4.2.99.8, 4.2.99.10), no gene assigned.
- L-Cysteine + O-Acetyl-L-homoserine <-> Acetate + Cystathionine in the cytosol. O-Acetyl-L-homoserine succinate-lyase (adding cysteine) (EC 2.5.1.49, 4.2.99.9), no gene assigned.
- Adenosine + Homocysteine -> H2O + S-Adenosyl-homocysteine in the cytosol. S-Adenosyl-L-homocysteine hydrolase (EC 3.3.1.1), no gene assigned.
- H2O + S-Adenosyl-homocysteine <-> Adenine + S-Ribosylhomocysteine in the cytosol. S-Adenosyl-L-homocysteine homocysteinylribohydrolase (EC 3.2.2.9), no gene assigned.
- Phosphate + H+ + 5-Methylthioadenosine <-> Adenine + methylthioribose-1-phosphate in the cytosol. 5'-Methylthioadenosine:orthophosphate (EC 2.4.2.28), no gene assigned.
- methylthioribose-1-phosphate <-> methylthioribulose-1-phosphate in the cytosol. 5-Methylthio-5-deoxy-D-ribose-1-phosphate ketol-isomerase (EC 5.3.1.23), no gene assigned.
- methylthioribulose-1-phosphate -> H2O + 2,3-diketo5-methylthio-1-phosphopentane in the cytosol. S-Methyl-5-thio-D-ribulose-1-phosphate hydro-lyase (EC 4.2.1.109), no gene assigned.
- S-Adenosyl-L-methionine + Homocysteine -> S-Adenosyl-homocysteine + L-Methionine + H+ in the cytosol. S-Adenosyl-L-methionine:L-homocysteine S-methyltransferase (EC 2.1.1.10), no gene assigned.
- H2O + ATP + L-Methionine <-> Phosphate + PPi + S-Adenosyl-L-methionine in the cytosol. ATP:L-methione S-adenosyltransferase (EC 2.5.1.6), no gene assigned.
- S-Adenosyl-L-methionine + DNA cytosine -> S-Adenosyl-homocysteine + H+ + DNA 5-methylcytosine in the cytosol. S-Adenosyl-L-methionine:DNA (cytosine-5-)-methyltransferase (EC 2.1.1.37), no gene assigned.
- L-Glutamate + 4-methylthio 2-oxobutyrate <-> 2-Oxoglutarate + L-Methionine in the cytosol. 2-keto-4-methylthiobutyrate transamination (EC 2.6.1.5, 2.6.1.57), no gene assigned.
- H2S + O-Succinyl-L-homoserine -> Succinate + H+ + Homocysteine in the cytosol. O-Succinyl-L-homoserine succinate-lyase (adding cysteine) (EC 2.5.1.48, 4.2.99.9, 2.5.1.-), no gene assigned.
- H+ + 3-Sulfinoalanine <-> L-Alanine + Sulfur dioxide in the cytosol. 3-Sulfino-L-alanine 4-carboxy-lyase (EC 4.1.1.12), no gene assigned.
- Acetyl-CoA + L-Homoserine -> CoA + O-Acetyl-L-homoserine in the cytosol. Acetyl-CoA:L-homoserine O-acetyltransferase (EC 2.3.1.31), no gene assigned.
- H2S2O3 + O-Acetyl-L-homoserine + trdrd -> Acetate + Sulfite + Homocysteine + trdox in the cytosol. O-Acetyl-L-homoserine acetate-lyase (adding methanethiol) (EC 2.5.1.49), no gene assigned.
- Sulfite + Mercaptopyruvate -> Pyruvate + H+ + H2S2O3 in the cytosol. 3-Mercaptopyruvate:cyanide sulfurtransferase (EC 2.8.1.2), no gene assigned.
- Succinyl-CoA + L-Homoserine -> CoA + O-Succinyl-L-homoserine in the cytosol. Succinyl-CoA:L-homoserine O-succinyltransferase (EC 2.3.1.46), no gene assigned.
- H2O + O-Succinyl-L-homoserine -> NH3 + Succinate + H+ + 2-Oxobutyrate in the cytosol. O-Succinyl-L-homoserine succinate-lyase (adding cysteine) (EC 2.5.1.48, 4.2.99.9), no gene assigned.
- NADH + H+ + Mercaptopyruvate -> NAD + 3-Mercaptolactate in the cytosol. 3-Mercaptolactate:NAD+ oxidoreductase (EC 1.1.1.27), no gene assigned.

Subsystem: Cysteine and methionine metabolism